Protein lipoylation via exogenous pathway in Vagococcus hydrophili

Class: Protein modification. Proteins placed by automatic annotation (unreviewed entries).

Sub-pathway: protein N(6)-(lipoyl)lysine from lipoate
Step 1 of 2: lipoate--protein ligase (EC 6.3.1.20). Genes: G7082_08090 (A0A6G8AU14), G7082_08210 (A0A6G8AU92)
  L-lysyl-[lipoyl-carrier protein] + (R)-lipoate + ATP = N(6)-[(R)-lipoyl]-L-lysyl-[lipoyl-carrier protein] + AMP + diphosphate + H(+) [RHEA:49288]
